Peptidoglycan recycling in Litorimonas taeanensis

Class: Cell wall biogenesis. Proteins placed by automatic annotation (unreviewed entries).

Member: anhydro-N-acetylmuramic acid kinase (EC 2.7.1.170). Genes: anmK (DES40_0584, A0A420WJR5)
  1,6-anhydro-N-acetyl-beta-muramate + ATP + H2O = N-acetyl-D-muramate 6-phosphate + ADP + H(+) [RHEA:24952]
